# Penicillin and cephalosporin biosynthesis - Salicibibacter cibarius
KEGG pathway scia00311
Organism: Salicibibacter cibarius (Prokaryotes > Bacteria > Bacilli > Salicibibacter)
Genes are placed on KEGG's reference pathway by orthology. The organism may not use every step.
Class: Metabolism > Biosynthesis of other secondary metabolites

Reactions:
  Penicillin => 6-Aminopenicillanate. Penicillin + H2O <=> Carboxylate + 6-Aminopenicillanate (R02170, EC 3.5.1.11). Catalysed by penicillin G amidase: HUG15_22330.
  Penicillin => Penicilloic acid. Penicillin + H2O <=> Penicilloic acid (R06363, EC 3.5.2.6). Catalysed by beta-lactamase class A: bla (HUG15_12520).

Other genes on the map:
  HUG15_09460: hypothetical protein [K19200]
